L-methionine biosynthesis via de novo pathway in Bifidobacterium moraviense

Class: Amino-acid biosynthesis. Proteins placed by automatic annotation (unreviewed entries).

Sub-pathway: L-homoserine from L-aspartate
Step 1 of 3: aspartate kinase (EC 2.7.2.4). Genes: G1C96_1161 (A0A7Y0F205), G1C96_1162 (A0A7Y0F248)
  L-aspartate + ATP = 4-phospho-L-aspartate + ADP [RHEA:23776]
Step 3 of 3: homoserine dehydrogenase (EC 1.1.1.3). Genes: G1C96_1690 (A0A7Y0F317)
  L-homoserine + NAD(+) = L-aspartate 4-semialdehyde + NADH + H(+) [RHEA:15757]
  L-homoserine + NADP(+) = L-aspartate 4-semialdehyde + NADPH + H(+) [RHEA:15761]

Sub-pathway: L-methionine from L-homocysteine (MetE route)
Step 1 of 1: 5-methyltetrahydropteroyltriglutamate--homocysteine S-methyltransferase (EC 2.1.1.14). Genes: metE (G1C96_0264, A0A7Y0F245)
  5-methyltetrahydropteroyltri-L-glutamate + L-homocysteine = tetrahydropteroyltri-L-glutamate + L-methionine [RHEA:21196]

Sub-pathway: O-acetyl-L-homoserine from L-homoserine
Step 1 of 1: homoserine O-acetyltransferase (EC 2.3.1.31). Genes: metAA (G1C96_0917, A0A7Y0HZ27)
  L-homoserine + acetyl-CoA = O-acetyl-L-homoserine + CoA [RHEA:13701]
